Tryptophan Metabolism (PW408989)

Organism: Bacteroides sp. 4_1_36
Category: Metabolic
Propagated by homology from PW000815

Reactions among these elements:
1. 2-Aminoacrylic acid => 2-iminopropanoate
2. 2-iminopropanoate + Water + Hydrogen Ion => Ammonium + Pyruvic acid
3. NAD + Coenzyme A + Pyruvic acid => Acetyl-CoA + Carbon dioxide + NADH
4. 2-Aminobenzoic acid + Phosphoribosyl pyrophosphate => Pyrophosphate +  N-(5-phosphoribosyl)-anthranilate; catalysed by Anthranilate phosphoribosyltransferase

Proteins:
Anthranilate synthase component 1; Anthranilate phosphoribosyltransferase; Tryptophan synthase alpha chain; Tryptophan synthase beta chain; Tryptophanase

Genes in the diagram:
trpD, DXB40_09380, DXD65_14150

Compounds and other labels in the diagram:
(1S,2R)-1-C-(indol-3-yl)glycerol 3-phosphate; 1-(o-carboxyphenylamino)-1'-deoxyribulose 5'-phosphate; 2-Aminoacrylic acid; 2-Aminobenzoic acid; 2-iminopropanoate; Acetyl-CoA; Ammonium; Anthranilate phosphoribosyltransferase; Anthranilate synthase component 1; Carbon dioxide; Chorismate; Coenzyme A; D-Glutamine; D-Glyceraldehyde 3-phosphate; Hydrogen Ion; Indole; L-Glutamic acid; L-Glutamine; L-Serine; L-Tryptophan;  N-(5-phosphoribosyl)-anthranilate; NAD; NADH; Phosphate; Phosphoribosyl pyrophosphate; Pyrophosphate; Pyruvic acid; Water

Summary:
The biosynthesis of L-tryptophan begins with L-glutamine interacting with a chorismate through a anthranilate synthase which results in a L-glutamic acid, a pyruvic acid, a hydrogen ion and a 2-aminobenzoic acid. The aminobenzoic acid interacts with a phosphoribosyl pyrophosphate through an anthranilate synthase component II resulting in a pyrophosphate and a N-(5-phosphoribosyl)-anthranilate. The latter compound is then metabolized by an indole-3-glycerol phosphate synthase / phosphoribosylanthranilate isomerase resulting in a 1-(o-carboxyphenylamino)-1-deoxyribulose 5'-phosphate. This compound then interacts with a hydrogen ion through a indole-3-glycerol phosphate synthase / phosphoribosylanthranilate isomerase resulting in the release of carbon dioxide, a water molecule and a (1S,2R)-1-C-(indol-3-yl)glycerol 3-phosphate. The latter compound then interacts with a D-glyceraldehyde 3-phosphate and an Indole. The indole interacts with an L-serine through a tryptophan synthase, β subunit dimer resulting in a water molecule and an L-tryptophan. The metabolism of L-tryptophan starts with L-tryptophan being dehydrogenated by a tryptophanase / L-cysteine desulfhydrase resulting in the release of a hydrogen ion, an Indole and a 2-aminoacrylic acid. The latter compound is isomerized into a 2-iminopropanoate. This compound then interacts with a water molecule and a hydrogen ion spontaneously resulting in the release of an Ammonium and a pyruvic acid. The pyruvic acid then interacts with a coenzyme A through a NAD driven pyruvate dehydrogenase complex resulting in the release of a NADH, a carbon dioxide and an Acetyl-CoA